Glycerol degradation via glycerol kinase pathway in Gillisella terrae

Class: Polyol metabolism. Proteins placed by automatic annotation (unreviewed entries).

Sub-pathway: sn-glycerol 3-phosphate from glycerol
Step 1 of 1: glycerol kinase (EC 2.7.1.30). Genes: glpK (E6C51_00975, A0A4S4A6V3)
  glycerol + ATP = sn-glycerol 3-phosphate + ADP + H(+) [RHEA:21644]
